A KEGG organism pathway
Organism: Campylobacter curvus (Prokaryotes > Bacteria > Campylobacterota > Campylobacter)
Derived from the reference map by orthology, which does not show that the pathway is active here.

Genes:
- mfd (CCV52592_0714): transcription-repair coupling factor [K03723; EC 5.6.2.4]
- uvrA (CCV52592_1703): UvrABC nucleotide excision repair complex, subunit UvrA [K03701]
- uvrB (CCV52592_0317): UvrABC nucleotide excision repair complex, subunit UvrB [K03702]
- uvrC (CCV52592_0936): UvrABC nucleotide excision repair complex, subunit UvrC [K03703]
- CCV52592_0699: UvrD/REP family helicase [K03657; EC 5.6.2.4]
- rep (CCV52592_1083): ATP-dependent DNA helicase [K03657; EC 5.6.2.4]
- ligA (CCV52592_1565): DNA ligase, NAD-dependent [K01972; EC 6.5.1.2]

Name of this pathway: Nucleotide excision repair - Campylobacter curvus
KEGG pathway ccv03420
Class: Genetic Information Processing > Replication and repair

Nucleotide excision repair (NER) is a mechanism to recognize and repair bulky DNA damage caused by compounds, environmental carcinogens, and exposure to UV-light. In humans hereditary defects in the NER pathway are linked to at least three diseases: xeroderma pigmentosum (XP), Cockayne syndrome (CS), and trichothiodystrophy (TTD). The repair of damaged DNA involves at least 30 polypeptides within two different sub-pathways of NER known as transcription-coupled repair (TCR-NER) and global genome repair (GGR-NER). TCR refers to the expedited repair of lesions located in the actively transcribed strand of genes by RNA polymerase II (RNAP II). In GGR-NER the first step of damage recognition involves XPC-hHR23B complex together with XPE complex (in prokaryotes, uvrAB complex). The following steps of GGR-NER and TCR-NER are similar.
